Chromatin organisation > nucleosome remodeling > SWI/SNF chromatin remodeling complexes > BAF-type modules > component BCL7B
Allium sativum, MapMan bin assignment (PLAZA 5.0)

Identifier: 12.4.1.2.3
Parent bin: Chromatin organisation > nucleosome remodeling > SWI/SNF chromatin remodeling complexes > BAF-type modules

Genes assigned to this bin (1):
- Asa2G01911
